Organism: Micromonospora echinofusca. Proteins placed by automatic annotation (unreviewed entries).

Sub-pathway: L-cysteine from L-homocysteine and L-serine
Step 1 of 2: cystathionine beta-synthase (EC 4.2.1.22). Genes: GA0070610_4667 (A0A1C5GEU0)
  L-homocysteine + L-serine = L,L-cystathionine + H2O [RHEA:10112]

Pathway: L-cysteine biosynthesis (amino-acid biosynthesis) in Micromonospora echinofusca.
